Glyoxylate and dicarboxylate metabolism in Oceanospirillum linum ATCC 11336
Subsystem of EMBL GEMs Oceanospirillum linum ATCC 11336, a genome-scale metabolic model of Oceanospirillum linum ATCC 11336. It holds 3 reactions and 4 genes.
The model file names no subsystems; reactions are grouped by the subsystem or pathway that their identifiers have in BiGG, VMH, KEGG or MetaCyc, so a group may be only a fragment of its pathway.

1. Glycolate oxidase (GLYCTO1), EC 1.1.3.15
   Glycolate + O2 => Glyoxylate + Hydrogen peroxide  (cytosol)
   Genes: WP_078319131.1

2. Glyoxylate oxidase (GLXO1)
   Glyoxylate + H2O + NAD+ => 2 H+ + NADH + Oxalate  (cytosol)
   Genes: WP_078319228.1 or WP_078320686.1

3. Glycine oxidase (GLYO1), EC 1.4.3.19, 1.4.3.3
   Glycine + H2O + O2 => Glyoxylate + Hydrogen peroxide + Ammonium  (cytosol)
   Genes: WP_078319486.1